One subsystem of Gut microbiome atlas model msp_0784, a genome-scale metabolic model of unclassified Ruminococcaceae (metagenomic species pangenome msp_0784): 158 reactions.
The model file names no subsystems; reactions are grouped by the subsystem or pathway that their identifiers have in BiGG, VMH, KEGG or MetaCyc, so a group may be only a fragment of its pathway.

1. t_Cl
   Cl- [boundary] <-> Cl- [cytosol]

2. t_Sulfate
   Sulfate [boundary] <-> Sulfate [cytosol]

3. t_Cu2+
   Cu2+ [boundary] <-> Cu2+ [cytosol]

4. t_Mg
   Mg [boundary] <-> Mg [cytosol]

5. t_Ca2+
   Ca2+ [boundary] <-> Ca2+ [cytosol]

6. t_NH3
   NH3 [boundary] <-> NH3 [cytosol]

7. t_H2O
   H2O [boundary] <-> H2O [cytosol]

8. t_Biomass
   Biomass [boundary] <-> Biomass [cytosol]

9. t_Butyrate
   Butyrate [boundary] <-> Butyrate [cytosol]

10. t_D-Lactate
   D-Lactate [boundary] <-> D-Lactate [cytosol]

11. t_Ethanol
   Ethanol [boundary] <-> Ethanol [cytosol]

12. t_Formate
   Formate [boundary] <-> Formate [cytosol]

13. t_H2
   H2 [boundary] <-> H2 [cytosol]

14. t_Phosphate
   Phosphate [boundary] <-> Phosphate [cytosol]

15. t_Propionate
   Propionate [boundary] <-> Propionate [cytosol]

16. t_O2
   O2 [boundary] <-> O2 [cytosol]

17. t_D-Glucose
   D-Glucose [boundary] <-> D-Glucose [cytosol]

18. t_CO2
   CO2 [boundary] <-> CO2 [cytosol]

19. t_Acetate
   Acetate [boundary] <-> Acetate [cytosol]

20. t_Succinate
   Succinate [boundary] <-> Succinate [cytosol]

21. t_(S,S)-2,3-Butanediol
   (S,S)-2,3-Butanediol [boundary] <-> (S,S)-2,3-Butanediol [cytosol]

22. t_BDOH
   BDOH [boundary] <-> BDOH [cytosol]

23. t_H2S
   H2S [boundary] <-> H2S [cytosol]

24. t_Fe2
   Fe2+ [boundary] <-> Fe2+ [cytosol]

25. t_fe3
   fe3 [boundary] <-> fe3 [cytosol]

26. t_Acetaldehyde
   Acetaldehyde [boundary] <-> Acetaldehyde [cytosol]

27. t_Adenosine
   Adenosine [boundary] <-> Adenosine [cytosol]

28. t_AMP
   AMP [boundary] <-> AMP [cytosol]

29. t_Amylotriose
   Amylotriose [boundary] <-> Amylotriose [cytosol]

30. t_BIOT
   BIOT [boundary] <-> BIOT [cytosol]

31. t_Choline
   Choline [boundary] <-> Choline [cytosol]

32. t_Cytidine
   Cytidine [boundary] <-> Cytidine [cytosol]

33. t_Cytosine
   Cytosine [boundary] <-> Cytosine [cytosol]

34. t_DAlanine
   D-Alanine [boundary] <-> D-Alanine [cytosol]

35. t_Deoxyadenosine
   Deoxyadenosine [boundary] <-> Deoxyadenosine [cytosol]

36. t_Deoxycytidine
   Deoxycytidine [boundary] <-> Deoxycytidine [cytosol]

37. t_Deoxyguanosine
   Deoxyguanosine [boundary] <-> Deoxyguanosine [cytosol]

38. t_Deoxyinosine
   Deoxyinosine [boundary] <-> Deoxyinosine [cytosol]

39. t_Deoxyuridine
   Deoxyuridine [boundary] <-> Deoxyuridine [cytosol]

40. t_DRibose
   D-Ribose [boundary] <-> D-Ribose [cytosol]

41. t_DSerine
   D-Serine [boundary] <-> D-Serine [cytosol]

42. t_GLUM
   GLUM [boundary] <-> GLUM [cytosol]

43. t_Glycerol
   Glycerol [boundary] <-> Glycerol [cytosol]

44. t_GSH
   GSH [boundary] <-> GSH [cytosol]

45. t_Guanine
   Guanine [boundary] <-> Guanine [cytosol]

46. t_H2S2O3
   H2S2O3 [boundary] <-> H2S2O3 [cytosol]

47. t_Heme
   Heme [boundary] <-> Heme [cytosol]

48. t_Homocysteine
   Homocysteine [boundary] <-> Homocysteine [cytosol]

49. t_HYXN
   HYXN [boundary] <-> HYXN [cytosol]

50. t_Inosine
   Inosine [boundary] <-> Inosine [cytosol]

51. t_LACT
   LACT [boundary] <-> LACT [cytosol]

52. t_LAlanine
   L-Alanine [boundary] <-> L-Alanine [cytosol]

53. t_LArginine
   L-Arginine [boundary] <-> L-Arginine [cytosol]

54. t_LAsparagine
   L-Asparagine [boundary] <-> L-Asparagine [cytosol]

55. t_LAspartate
   L-Aspartate [boundary] <-> L-Aspartate [cytosol]

56. t_LCysteine
   L-Cysteine [boundary] <-> L-Cysteine [cytosol]

57. t_LGlutamate
   L-Glutamate [boundary] <-> L-Glutamate [cytosol]

58. t_LGlutamine
   L-Glutamine [boundary] <-> L-Glutamine [cytosol]

59. t_LHistidine
   L-Histidine [boundary] <-> L-Histidine [cytosol]

60. t_LInositol
   L-Inositol [boundary] <-> L-Inositol [cytosol]

61. t_LIsoleucine
   L-Isoleucine [boundary] <-> L-Isoleucine [cytosol]

62. t_LLeucine
   L-Leucine [boundary] <-> L-Leucine [cytosol]

63. t_LLysine
   L-Lysine [boundary] <-> L-Lysine [cytosol]

64. t_LMethionine
   L-Methionine [boundary] <-> L-Methionine [cytosol]

65. t_LPhenylalanine
   L-Phenylalanine [boundary] <-> L-Phenylalanine [cytosol]

66. t_LThreonine
   L-Threonine [boundary] <-> L-Threonine [cytosol]

67. t_LTryptophan
   L-Tryptophan [boundary] <-> L-Tryptophan [cytosol]

68. t_LTyrosine
   L-Tyrosine [boundary] <-> L-Tyrosine [cytosol]

69. t_LValine
   L-Valine [boundary] <-> L-Valine [cytosol]

70. t_Maltose
   Maltose [boundary] <-> Maltose [cytosol]

71. t_Niacin
   Niacin [boundary] <-> Niacin [cytosol]

72. t_Ornithine
   Ornithine [boundary] <-> Ornithine [cytosol]

73. t_PPi
   PPi [boundary] <-> PPi [cytosol]

74. t_Pyridoxol
   Pyridoxol [boundary] <-> Pyridoxol [cytosol]

75. t_XAN
   XAN [boundary] <-> XAN [cytosol]

76. t_1,3Propanediol
   1,3-Propanediol [boundary] <-> 1,3-Propanediol [cytosol]

77. t_5Deoxyadenosine
   5'-Deoxyadenosine [boundary] <-> 5'-Deoxyadenosine [cytosol]

78. t_Acetoacetate
   Acetoacetate [boundary] <-> Acetoacetate [cytosol]

79. t_Calomide
   Calomide [boundary] <-> Calomide [cytosol]

80. t_Cbl
   Cbl [boundary] <-> Cbl [cytosol]

81. t_Citrate
   Citrate [boundary] <-> Citrate [cytosol]

82. t_CysGly
   Cys-Gly [boundary] <-> Cys-Gly [cytosol]

83. t_Glycine
   Glycine [boundary] <-> Glycine [cytosol]

84. t_Glycolaldehyde
   Glycolaldehyde [boundary] <-> Glycolaldehyde [cytosol]

85. t_LProline
   L-Proline [boundary] <-> L-Proline [cytosol]

86. t_Maltohexaose
   Maltohexaose [boundary] <-> Maltohexaose [cytosol]

87. t_Methanol
   Methanol [boundary] <-> Methanol [cytosol]

88. t_NAcetylDglucosamine
   N-Acetyl-D-glucosamine [boundary] <-> N-Acetyl-D-glucosamine [cytosol]

89. t_PM
   PM [boundary] <-> PM [cytosol]

90. t_Putrescine
   Putrescine [boundary] <-> Putrescine [cytosol]

91. t_Pyridoxal
   Pyridoxal [boundary] <-> Pyridoxal [cytosol]

92. t_Riboflavin
   Riboflavin [boundary] <-> Riboflavin [cytosol]

93. t_Sorbitol
   Sorbitol [boundary] <-> Sorbitol [cytosol]

94. t_Spermidine
   Spermidine [boundary] <-> Spermidine [cytosol]

95. t_Sucrose
   Sucrose [boundary] <-> Sucrose [cytosol]

96. t_Taurine
   Taurine [boundary] <-> Taurine [cytosol]

97. t_Thiamin
   Thiamin [boundary] <-> Thiamin [cytosol]

98. t_Thymidine
   Thymidine [boundary] <-> Thymidine [cytosol]

99. t_Thyminose
   Thyminose [boundary] <-> Thyminose [cytosol]

100. t_Uracil
   Uracil [boundary] <-> Uracil [cytosol]

101. t_Uridine
   Uridine [boundary] <-> Uridine [cytosol]

102. t_Mn2+
   Mn2+ [boundary] <-> Mn2+ [cytosol]

103. t_Formaldehyde
   Formaldehyde [boundary] <-> Formaldehyde [cytosol]

104. t_Fumarate
   Fumarate [boundary] <-> Fumarate [cytosol]

105. t_Oxidized glutathione
   Oxidized glutathione [boundary] <-> Oxidized glutathione [cytosol]

106. t_Adenine
   Adenine [boundary] <-> Adenine [cytosol]

107. t_Nicotinamide
   Nicotinamide [boundary] <-> Nicotinamide [cytosol]

108. t_Co2+
   Co2+ [boundary] <-> Co2+ [cytosol]

109. t_D-Arabinose
   D-Arabinose [boundary] <-> D-Arabinose [cytosol]

110. t_D-Glutamate
   D-Glutamate [boundary] <-> D-Glutamate [cytosol]

111. t_Nitrate
   Nitrate [boundary] <-> Nitrate [cytosol]

112. t_Chorismate
   Chorismate [boundary] <-> Chorismate [cytosol]

113. t_Folate
   Folate [boundary] <-> Folate [cytosol]

114. t_N-Acetyl-D-mannosamine
   N-Acetyl-D-mannosamine [boundary] <-> N-Acetyl-D-mannosamine [cytosol]

115. t_Siroheme
   Siroheme [boundary] <-> Siroheme [cytosol]

116. t_Menaquinone 7
   Menaquinone 7 [boundary] <-> Menaquinone 7 [cytosol]

117. NADH dehydrogenase (menaquinone-7 & 4 protons), EC 1.6.5.3
   NADH [cytosol] + 5 H+ [cytosol] + Menaquinone 7 [cytosol] -> NAD [cytosol] + mql7 [cytosol] + 4 H+ [extracellularC]

118. NADH dehydrogenase (Menaquinone 7 & 2 protons)
   NADH [cytosol] + 3 H+ [cytosol] + Menaquinone 7 [cytosol] -> NAD [cytosol] + mql7 [cytosol] + 2 H+ [extracellularC]

119. t_2-Demethylmenaquinone 8
   2-Demethylmenaquinone 8 [boundary] <-> 2-Demethylmenaquinone 8 [cytosol]

120. NADH dehydrogenase (demethylmenaquinone-8 & 3 protons) (periplasm), EC 1.6.5.3
   NADH [cytosol] + 2-Demethylmenaquinone 8 [cytosol] + H+ [extracellularC] -> NAD [cytosol] + 2-Demethylmenaquinol 8 [cytosol]

121. NADH dehydrogenase (demethylmenaquinone-8 & 2.8 protons), EC 1.6.5.3
   NADH [cytosol] + 3.8 H+ [cytosol] + 2-Demethylmenaquinone 8 [cytosol] -> NAD [cytosol] + 2-Demethylmenaquinol 8 [cytosol] + 2.8 H+ [extracellularC]

122. t_Menaquinone 8
   Menaquinone 8 [boundary] <-> Menaquinone 8 [cytosol]

123. NADH dehydrogenase (menaquinone-8 & 3 protons) (periplasm), EC 1.6.5.3
   NADH [cytosol] + 4 H+ [cytosol] + Menaquinone 8 [cytosol] -> NAD [cytosol] + Menaquinol 8 [cytosol] + 3 H+ [extracellularC]

124. NADH dehydrogenase (menaquinone-8 & 2 protons), EC 1.6.5.3
   NADH [cytosol] + 3 H+ [cytosol] + Menaquinone 8 [cytosol] -> NAD [cytosol] + Menaquinol 8 [cytosol] + 2 H+ [extracellularC]

125. t_Ubiquinone-8
   Ubiquinone-8 [boundary] <-> Ubiquinone-8 [cytosol]

126. t_2-Oxobutyrate
   2-Oxobutyrate [boundary] <-> 2-Oxobutyrate [cytosol]

127. t_3MOP
   3MOP [boundary] <-> 3MOP [cytosol]

128. t_Neu5Ac
   Neu5Ac [boundary] <-> Neu5Ac [cytosol]

129. t_Glycerol-3-phosphate
   Glycerol-3-phosphate [boundary] <-> Glycerol-3-phosphate [cytosol]

130. t_H+
   H+ [boundary] <-> H+ [cytosol]

131. t_indol
   indol [boundary] <-> indol [cytosol]

132. t_Nicotinamide ribonucleotide
   Nicotinamide ribonucleotide [boundary] <-> Nicotinamide ribonucleotide [cytosol]

133. t_PAN
   PAN [boundary] <-> PAN [cytosol]

134. t_Pyridoxal phosphate
   Pyridoxal phosphate [boundary] <-> Pyridoxal phosphate [cytosol]

135. t_Zn2+
   Zn2+ [boundary] <-> Zn2+ [cytosol]

136. t_1,2-Diacyl-sn-glycerol dioctadecanoyl
   1,2-Diacyl-sn-glycerol dioctadecanoyl [boundary] <-> 1,2-Diacyl-sn-glycerol dioctadecanoyl [cytosol]

137. t_meso-2,6-Diaminopimelate
   meso-2,6-Diaminopimelate [boundary] <-> meso-2,6-Diaminopimelate [cytosol]

138. t_L-Serine
   L-Serine [boundary] <-> L-Serine [cytosol]

139. t_D-Fructose
   D-Fructose [boundary] <-> D-Fructose [cytosol]

140. t_D-Mannose
   D-Mannose [boundary] <-> D-Mannose [cytosol]

141. t_L-Rhamnose
   L-Rhamnose [boundary] <-> L-Rhamnose [cytosol]

142. t_beta D-Galactose
   beta D-Galactose [boundary] <-> beta D-Galactose [cytosol]

143. t_L-Fucose
   L-Fucose [boundary] <-> L-Fucose [cytosol]

144. t_Starch
   Starch [boundary] <-> Starch [cytosol]

145. t_octanoate
   octanoate [boundary] <-> octanoate [cytosol]

146. t_Melibiose
   Melibiose [boundary] <-> Melibiose [cytosol]

147. t_Amylose
   Amylose [boundary] <-> Amylose [cytosol]

148. t_Raffinose_Melitose
   Melitose [boundary] <-> Melitose [cytosol]

149. t_Isovaleric_acid
   Isovaleric acid [boundary] <-> Isovaleric acid [cytosol]

150. t_H2O2
   H2O2 [boundary] <-> H2O2 [cytosol]

151. t_Nitric_oxide
   NO [boundary] <-> NO [cytosol]

152. NADH dehydrogenase (ubiquinone-8 & 3 protons) (periplasm), EC 1.6.5.3
   NADH [cytosol] + 4 H+ [cytosol] + Ubiquinone-8 [cytosol] -> NAD [cytosol] + Ubiquinol-8 [cytosol] + 3 H+ [extracellularC]

153. NADH:ubiquinone oxidoreductase, EC 1.6.5.3, 1.6.99.3
   QH2 [cytosol] -> Q [cytosol] + 2 H+ [extracellularC]

154. NADH dehydrogenase (ubiquinone-8 & 4 protons), EC 1.6.5.3
   NADH [cytosol] + 5 H+ [cytosol] + Ubiquinone-8 [cytosol] -> NAD [cytosol] + Ubiquinol-8 [cytosol] + 4 H+ [extracellularC]

155. NADH dehydrogenase (methylmenaquinone-7 & 4 protons), EC 1.6.5.3
   NADH [cytosol] + 5 H+ [cytosol] + methylmenaquinone 7 [cytosol] -> NAD [cytosol] + methymenaquinol 7 [cytosol] + 4 H+ [extracellularC]

156. NADH dehydrogenase (ubiquinone-8 & 3.5 protons), EC 1.6.5.3
   NADH [cytosol] + 4.5 H+ [cytosol] + Ubiquinone-8 [cytosol] -> NAD [cytosol] + Ubiquinol-8 [cytosol] + 3.5 H+ [extracellularC]

157. t_Sulfite
   Sulfite [boundary] <-> Sulfite [cytosol]

158. t_Nitrogen
   N2 [boundary] <-> N2 [cytosol]

Subsystem: Transport